Organism: Oryza sativa ssp. japonica
Source: MapMan bin assignment (PLAZA 5.0)

Genes assigned to this bin (24):
LOC107275628, LOC107276087, LOC112936000, LOC4324355, LOC4324691, LOC4328081, LOC4328336, LOC4328339, LOC4328340, LOC4328342, LOC4330050, LOC4337364, LOC4341910, LOC4341911, LOC4341912, LOC4342205, LOC4343798, LOC4346640, LOC4347982, LOC9267729, LOC9272003, LRK3, LRK7, LRK8

MapMan bin: Protein modification > phosphorylation > TKL protein kinase superfamily > LRR-X protein kinase families > protein kinase (LRR-Xb)
Identifier: 18.4.1.10.2
Parent bin: Protein modification > phosphorylation > TKL protein kinase superfamily > LRR-X protein kinase families
